Organism: Tepiditoga spiralis. Proteins placed by automatic annotation (unreviewed entries).

Sub-pathway: UDP from UMP (UMPK route)
Step 1 of 1: UMP kinase (EC 2.7.4.22). Genes: pyrH (OSSY52_19630, A0A7G1GBM1)
  UMP + ATP = UDP + ADP [RHEA:24400]

Sub-pathway: CTP from UDP
Step 2 of 2: CTP synthase (glutamine hydrolyzing) (EC 6.3.4.2). Genes: pyrG (OSSY52_09140, A0A7G1G7B9)
  UTP + L-glutamine + ATP + H2O = CTP + L-glutamate + ADP + phosphate + 2 H(+) [RHEA:26426]

Pathway: CTP biosynthesis via de novo pathway (pyrimidine metabolism) in Tepiditoga spiralis.
